A KEGG organism pathway
Organism: Levilactobacillus zymae (Prokaryotes > Bacteria > Bacilli > Levilactobacillus)
Projected from a reference pathway through KEGG orthologs, so not all of it need apply to this organism.

Reactions:
  Glycine => L-Serine. 5,10-Methylenetetrahydrofolate + Glycine + H2O <=> Tetrahydrofolate + L-Serine (R00945, EC 2.1.2.1). Catalysed by glycine hydroxymethyltransferase: LZ3411_1638.
  2-Phospho-D-glycerate <=> Phosphoenolpyruvate. 2-Phospho-D-glycerate <=> Phosphoenolpyruvate + H2O (R00658, EC 4.2.1.11). Catalysed by enolase 1/2/3: LZ3411_0713.
  Acetate <=> Acetyl phosphate. ATP + Acetate <=> ADP + Acetyl phosphate (R00315, EC 2.7.2.1). Catalysed by acetate kinase: LZ3411_1530, LZ3411_2301.
  Acetyl phosphate <=> Acetyl-CoA. Acetyl-CoA + Orthophosphate <=> CoA + Acetyl phosphate (R00230, EC 2.3.1.8). Catalysed by phosphate acetyltransferase: LZ3411_0723.
  L-Serine => 5,10-Methylenetetrahydromethanopterin. L-Serine + 5,6,7,8-Tetrahydromethanopterin <=> 5,10-Methylenetetrahydromethanopterin + Glycine + H2O (R09099, EC 2.1.2.1). Catalysed by glycine hydroxymethyltransferase: LZ3411_1638.
  2-Phospho-D-glycerate <=> 3-Phospho-D-glycerate (R01518, EC 5.4.2.11). Catalysed by 2,3-bisphosphoglycerate-dependent phosphoglycerate mutase: LZ3411_0589, LZ3411_2050.

The pathway described above: Methane metabolism - Levilactobacillus zymae
KEGG pathway lzy00680
Class: Metabolism > Energy metabolism
